Glycosphingolipid biosynthesis - ganglio series - Nyctereutes procyonoides (raccoon dog)
KEGG pathway npo00604
Organism: Nyctereutes procyonoides (raccoon dog) (Eukaryotes > Animals > Mammals > Carnivora)
Projected from a reference pathway through KEGG orthologs, so not all of it need apply to this organism.
Class: Metabolism > Glycan biosynthesis and metabolism

[Glycosphingolipid biosynthesis, ganglio series, LacCer => GT3 (module M00069, complete in this genome)]
1. Lactosylceramide => GM3. CMP-N-acetylneuraminate + Lactosylceramide <=> CMP + GM3 (R05937, EC 2.4.3.9). Catalysed by lactosylceramide alpha-2,3-sialyltransferase (sialyltransferase 9): ST3GAL5 (129510928).
2. GM3 => GD3. CMP-N-acetylneuraminate + GM3 <=> CMP + GD3 (R05940, EC 2.4.3.8). Catalysed by alpha-N-acetylneuraminate alpha-2,8-sialyltransferase (sialyltransferase 8A): ST8SIA1 (129505598).
3. GD3 => GT3. CMP-N-acetylneuraminate + GD3 <=> CMP + GT3 (R05947, EC 2.4.3.8). Catalysed by alpha-N-acetyl-neuraminate alpha-2,8-sialyltransferase (sialyltransferase 8E): ST8SIA5 (129509069); alpha-N-acetylneuraminate alpha-2,8-sialyltransferase (sialyltransferase 8A): ST8SIA1.

[Further reactions]
Lactosylceramide => GA2. UDP-N-acetyl-D-galactosamine + Lactosylceramide <=> UDP + GA2 (R05938, EC 2.4.1.92). Catalysed by (N-Acetylneuraminyl)-galactosylglucosylceramide N-acetylgalactosaminyltransferase: B4GALNT1 (129512209).
GA2 => Asialo-GM1. UDP-D-galactose + GA2 <=> UDP + Asialo-GM1 (R05956, EC 2.4.1.62). Catalysed by ganglioside galactosyltransferase: B3GALT4 (129512544).
Asialo-GM1 => GM1b. CMP-N-acetylneuraminate + Asialo-GM1 <=> CMP + GM1b (R05957, EC 2.4.3.2). Catalysed by beta-galactoside alpha-2,3-sialyltransferase (sialyltransferase 4A): ST3GAL1 (129502431); beta-galactoside alpha-2,3-sialyltransferase (sialyltransferase 4B): ST3GAL2 (129497560).
GM1b => GD1c. CMP-N-acetylneuraminate + GM1b <=> CMP + GD1c (R05958). Catalysed by alpha-N-acetyl-neuraminate alpha-2,8-sialyltransferase (sialyltransferase 8E): ST8SIA5.
GM1b => GD1a. CMP-N-acetylneuraminate + GM1b <=> CMP + GD1a (R05959, EC 2.4.3.7). Catalysed by N-acetylgalactosaminide alpha-2,6-sialyltransferase (sialyltransferase 7C): ST6GALNAC3 (129520315); N-acetylgalactosaminide alpha-2,6-sialyltransferase (sialyltransferase 7D): ST6GALNAC4 (129517573); N-acetylgalactosaminide alpha-2,6-sialyltransferase (sialyltransferase 7E): ST6GALNAC5 (129519922); N-acetylgalactosaminide alpha-2,6-sialyltransferase (sialyltransferase 7F): ST6GALNAC6 (129508416).
GM3 => GM2. UDP-N-acetyl-D-galactosamine + GM3 <=> UDP + GM2 (R05939, EC 2.4.1.92). Catalysed by (N-Acetylneuraminyl)-galactosylglucosylceramide N-acetylgalactosaminyltransferase: B4GALNT1.
GM2 => GM1. UDP-D-galactose + GM2 <=> UDP + GM1 (R05941, EC 2.4.1.62). Catalysed by ganglioside galactosyltransferase: B3GALT4.
GM1 => GD1a. CMP-N-acetylneuraminate + GM1 <=> CMP + GD1a (R05942, EC 2.4.3.2). Catalysed by beta-galactoside alpha-2,3-sialyltransferase (sialyltransferase 4A): ST3GAL1; beta-galactoside alpha-2,3-sialyltransferase (sialyltransferase 4B): ST3GAL2.
GD1a => GT1a. CMP-N-acetylneuraminate + GD1a <=> CMP + GT1a (R05943, EC 2.4.3.-). Catalysed by alpha-N-acetyl-neuraminate alpha-2,8-sialyltransferase (sialyltransferase 8E): ST8SIA5.
GD1a => GT1aalpha. CMP-N-acetylneuraminate + GD1a <=> CMP + GT1aalpha (R05945). Catalysed by N-acetylgalactosaminide alpha-2,6-sialyltransferase (sialyltransferase 7F): ST6GALNAC6.
GM1 => GM2. GM1 + H2O <=> GM2 + D-Galactose (R06010, EC 3.2.1.23). Catalysed by beta-galactosidase: GLB1 (129507049).
GM2 => GM3. GM2 + H2O <=> GM3 + N-Acetyl-D-galactosamine (R06004, EC 3.2.1.52). Catalysed by hexosaminidase: HEXA (129506323), HEXB (129514081).
GD3 => GD2. UDP-N-acetyl-D-galactosamine + GD3 <=> UDP + GD2 (R05946, EC 2.4.1.92). Catalysed by (N-Acetylneuraminyl)-galactosylglucosylceramide N-acetylgalactosaminyltransferase: B4GALNT1.
GD2 => GD1b. UDP-D-galactose + GD2 <=> UDP + GD1b (R05948, EC 2.4.1.62). Catalysed by ganglioside galactosyltransferase: B3GALT4.
GD1b => GT1b. CMP-N-acetylneuraminate + GD1b <=> CMP + GT1b (R05949, EC 2.4.3.2). Catalysed by beta-galactoside alpha-2,3-sialyltransferase (sialyltransferase 4A): ST3GAL1; beta-galactoside alpha-2,3-sialyltransferase (sialyltransferase 4B): ST3GAL2.
GT1b => GQ1b. CMP-N-acetylneuraminate + GT1b <=> CMP + GQ1b (R05950, EC 2.4.99.-). Catalysed by alpha-N-acetyl-neuraminate alpha-2,8-sialyltransferase (sialyltransferase 8E): ST8SIA5.
GT1b => GQ1balpha. CMP-N-acetylneuraminate + GT1b <=> CMP + GQ1balpha (R05951). Catalysed by N-acetylgalactosaminide alpha-2,6-sialyltransferase (sialyltransferase 7F): ST6GALNAC6.
GT3 => GT2. UDP-N-acetyl-D-galactosamine + GT3 <=> UDP + GT2 (R05952, EC 2.4.1.92). Catalysed by (N-Acetylneuraminyl)-galactosylglucosylceramide N-acetylgalactosaminyltransferase: B4GALNT1.
GT2 => GT1c. UDP-D-galactose + GT2 <=> UDP + GT1c (R05953, EC 2.4.1.62). Catalysed by ganglioside galactosyltransferase: B3GALT4.

[Other genes on the map]
SLC33A1 (129507121): MFS transporter, PAT family, solute carrier family 33 (acetyl-CoA transportor), member 1 [K03372; EC 2.3.1.-]

[Modules complete in this genome]
Glycosphingolipid biosynthesis, ganglio series, LacCer => GT3 (M00069)
